Pathway: Ascorbate and aldarate metabolism - Corynebacterium camporealensis
KEGG pathway ccj00053
Organism: Corynebacterium camporealensis (Prokaryotes > Bacteria > Actinomycetota > Corynebacterium)
Genes are placed on KEGG's reference pathway by orthology. The organism may not use every step.
Class: Metabolism > Carbohydrate metabolism

[Reactions]
  UDP-glucose => UDP-glucuronate. UDP-glucose + H2O + 2 NAD+ <=> UDP-glucuronate + 2 NADH + 2 H+ (R00286, EC 1.1.1.22). Catalysed by UDPglucose 6-dehydrogenase: UL81_05285, UL81_10545.
  Ascorbate => L-Ascorbate 6-phosphate. Protein N(pi)-phospho-L-histidine + Ascorbate <=> Protein histidine + L-Ascorbate 6-phosphate (R07671, EC 2.7.1.194). Catalysed by ascorbate PTS system EIIA or EIIAB component: UL81_02860; ascorbate PTS system EIIC component: ulaA (UL81_02865), UL81_09360.
